Transferases: transferring one-carbon groups (EC 2.1) in the metabolic network seed_Seed93061_3 of Staphylococcus aureus (strain NCTC 8325 / PS 47)

- Carbamoyl-phosphate:L-ornithine carbamoyltransferase (rxn01019): carbamoyl phosphate + L-ornithine => H(+) + L-citrulline + phosphate [cytoplasm]. Genes: peg.1103 or peg.2810. EC 2.1.3.3
- Methyltransferase (rxn11944): S-adenosyl-L-homocysteine + H(+) + 5-methyltetrahydropteroyltri-L-glutamate <=> tetrahydropteroyltri-L-glutamate + S-adenosyl-L-methionine [cytoplasm]. Genes: peg.342. EC 2.1.1.-
- S-aminomethyldihydrolipoylprotein:(6S)-tetrahydrofolate aminomethyltransferase (ammonia-forming) (rxn06600): (6S)-5,6,7,8-tetrahydrofolate + S Aminomethyldihydrolipoylprotein => (6R)-5,10-methylene-5,6,7,8-tetrahydrofolate + NH4(+) + Dihydrolipolprotein [cytoplasm]. Genes: (peg.1583 and peg.309) or (peg.1583 and peg.803). EC 2.1.2.10
- 5-Methyltetrahydropteroyltri-L-glutamate:L-homocysteine S-methyltransferase (rxn03052): tetrahydropteroyltri-L-glutamate + L-methionine <=> L-homocysteine + 5-methyltetrahydropteroyltri-L-glutamate [cytoplasm]. Genes: peg.342. EC 2.1.1.14
- R05614 (rxn11946): S-adenosyl-L-homocysteine + ubiquinone-8 <=> S-adenosyl-L-methionine + 3-demethylubiquinol-8 [cytoplasm]. EC 2.1.1.64
- R06859 (rxn04674): S-adenosyl-L-methionine + demethylphylloquinone => S-adenosyl-L-homocysteine + phylloquinone + H(+) [cytoplasm]. Genes: peg.246 or peg.1397. EC 2.1.1.163
- 10-Formyltetrahydrofolate:5'-phosphoribosylglycinamide formyltransferase (rxn03004): N(2)-formyl-N(1)-(5-phospho-beta-D-ribosyl)glycinamide + (6S)-5,6,7,8-tetrahydrofolate + H(+) <=> N(1)-(5-phospho-beta-D-ribosyl)glycinamide + (6R)-10-formyltetrahydrofolate [cytoplasm]. Genes: peg.975. EC 2.1.2.2
- 5,10-Methylenetetrahydrofolate:glycine hydroxymethyltransferase (rxn00692): (6S)-5,6,7,8-tetrahydrofolate + L-serine <=> (6R)-5,10-methylene-5,6,7,8-tetrahydrofolate + glycine + H2O [cytoplasm]. Genes: peg.2222. EC 2.1.2.1
- 5,10-Methylenetetrahydrofolate:3-methyl-2-oxobutanoate hydroxymethyltransferase (rxn00912): (6S)-5,6,7,8-tetrahydrofolate + 2-dehydropantoate <=> (6R)-5,10-methylene-5,6,7,8-tetrahydrofolate + 3-methyl-2-oxobutanoate + H2O [cytoplasm]. Genes: peg.2763. EC 2.1.2.11
- 5,10-Methylenetetrahydrofolate:dUMP C-methyltransferase (rxn01520): (6R)-5,10-methylene-5,6,7,8-tetrahydrofolate + dUMP => dTMP + 7,8-dihydrofolate [cytoplasm]. Genes: peg.1352. EC 2.1.1.45
- 10-Formyltetrahydrofolate:5'-phosphoribosyl-5-amino-4-imidazolecarboxamide formyltransferase (rxn03137): 5-amino-1-(5-phospho-beta-D-ribosyl)imidazole-4-carboxamide + (6R)-10-formyltetrahydrofolate <=> (6S)-5,6,7,8-tetrahydrofolate + 5-formamido-1-(5-phospho-D-ribosyl)imidazole-4-carboxamide [cytoplasm]. Genes: peg.976. EC 2.1.2.3
- S-adenosyl-L-methionine:uroporphyrin-III C-methyltransferase (rxn02287): 2 S-adenosyl-L-homocysteine + Precorrin 2 + 2 H(+) <=> 2 S-adenosyl-L-methionine + uroporphyrinogen III [cytoplasm]. Genes: peg.2536. EC 2.1.1.107
- S-adenosyl-L-methionine:3-(all-trans-octaprenyl)benzene-1,2-diol 2-O-methyltransferase (rxn03395): S-adenosyl-L-homocysteine + 2-methoxy-6-(all-trans-octaprenyl)phenol + H(+) <=> S-adenosyl-L-methionine + 3-(all-trans-octaprenyl)benzene-1,2-diol [cytoplasm]. EC 2.1.1.222
- UDP-L-rhamnose:flavonol-3-O-D-glucoside L-rhamnosyltransferase (rxn03397): S-adenosyl-L-methionine + 6-methoxy-2-all-trans-octaprenyl-1,4-benzoquinone => S-adenosyl-L-homocysteine + 2-methoxy-5-methyl-6-all-trans-octaprenyl-1,4-benzoquinone + H(+) [cytoplasm]. Genes: peg.246 or peg.1397. EC 2.1.1.163, 2.1.1.201
- carbamoyl-phosphate:L-aspartate carbamoyltransferase (rxn01018): L-aspartate + carbamoyl phosphate => N-carbamoyl-L-aspartate + H(+) + phosphate [cytoplasm]. Genes: peg.1118. EC 2.1.3.2
